Folate biosynthesis - Swingsia samuiensis
KEGG pathway ssam00790
Organism: Swingsia samuiensis (Prokaryotes > Bacteria > Alphaproteobacteria > Swingsia)
Projected from a reference pathway through KEGG orthologs, so not all of it need apply to this organism.
Class: Metabolism > Metabolism of cofactors and vitamins

PreQ1 biosynthesis, GTP => 7-Aminomethyl-7-deazaguanine (module M00988, complete in this genome):
1) GTP => Formamidopyrimidine nucleoside triphosphate. GTP + H2O <=> Formamidopyrimidine nucleoside triphosphate (R00428, EC 3.5.4.16). Catalysed by GTP cyclohydrolase IA: folE (E3D00_02460).
2) Formamidopyrimidine nucleoside triphosphate => 2,5-Diaminopyrimidine nucleoside triphosphate. Formamidopyrimidine nucleoside triphosphate + H2O <=> 2,5-Diaminopyrimidine nucleoside triphosphate + Formate (R05046, EC 3.5.4.16). Catalysed by GTP cyclohydrolase IA: folE.
3) 2,5-Diaminopyrimidine nucleoside triphosphate <=> 2,5-Diamino-6-(5'-triphosphoryl-3',4'-trihydroxy-2'-oxopentyl)-amino-4-oxopyrimidine (R05048, EC 3.5.4.16). Catalysed by GTP cyclohydrolase IA: folE.
4) 2,5-Diamino-6-(5'-triphosphoryl-3',4'-trihydroxy-2'-oxopentyl)-amino-4-oxopyrimidine => 7,8-Dihydroneopterin 3'-triphosphate. 7,8-Dihydroneopterin 3'-triphosphate + H2O <=> 2,5-Diamino-6-(5'-triphosphoryl-3',4'-trihydroxy-2'-oxopentyl)-amino-4-oxopyrimidine (R04639, EC 3.5.4.16). Catalysed by GTP cyclohydrolase IA: folE.
5) 7,8-Dihydroneopterin 3'-triphosphate => 6-Carboxy-5,6,7,8-tetrahydropterin. 7,8-Dihydroneopterin 3'-triphosphate + H2O <=> 6-Carboxy-5,6,7,8-tetrahydropterin + Acetaldehyde + Triphosphate (R09959, EC 4.1.2.50). Catalysed by 6-pyruvoyltetrahydropterin/6-carboxytetrahydropterin synthase: E3D00_02465.
6) 6-Carboxy-5,6,7,8-tetrahydropterin => 7-Carboxy-7-carbaguanine. 6-Carboxy-5,6,7,8-tetrahydropterin <=> 7-Carboxy-7-carbaguanine + Ammonia (R10002, EC 4.3.99.3). Catalysed by 7-carboxy-7-deazaguanine synthase: queE (E3D00_02475).
7) 7-Carboxy-7-carbaguanine => 7-Cyano-7-carbaguanine. 2 ATP + Ammonia + 7-Carboxy-7-carbaguanine <=> 2 AMP + 2 Diphosphate + 7-Cyano-7-carbaguanine (R09978, EC 6.3.4.20). Catalysed by 7-cyano-7-deazaguanine synthase: queC (E3D00_02470).
8) 7-Cyano-7-carbaguanine => 7-Aminomethyl-7-carbaguanine. 7-Aminomethyl-7-carbaguanine + 2 NADP+ <=> 7-Cyano-7-carbaguanine + 2 NADPH + 2 H+ (R07605, EC 1.7.1.13). Catalysed by 7-cyano-7-deazaguanine reductase: queF (E3D00_03090).

Molybdenum cofactor biosynthesis, GTP => molybdenum cofactor (module M00880, partly present):
1) GTP => (8S)-3',8-Cyclo-7,8-dihydroguanosine 5'-triphosphate. GTP + S-Adenosyl-L-methionine + Reduced acceptor <=> (8S)-3',8-Cyclo-7,8-dihydroguanosine 5'-triphosphate + 5'-Deoxyadenosine + L-Methionine + Acceptor (R09394, EC 4.1.99.22). Catalysed by GTP 3',8-cyclase: moaA (E3D00_07015).
2) (8S)-3',8-Cyclo-7,8-dihydroguanosine 5'-triphosphate => Precursor Z. (8S)-3',8-Cyclo-7,8-dihydroguanosine 5'-triphosphate + H2O <=> Precursor Z + Diphosphate (R11372, EC 4.6.1.17). Catalysed by cyclic pyranopterin monophosphate synthase: moaC (E3D00_07020).
3) Precursor Z => Molybdopterin. Precursor Z + 2 Thiocarboxy-[sulfur-carrier protein] <=> Molybdopterin + 2 Sulfur-carrier protein (R09395, EC 2.8.1.12). Catalysed by molybdopterin synthase catalytic subunit: E3D00_07035.
4) Molybdopterin => Adenylated molybdopterin. Reaction R09726. No gene is listed for this step.
5) Adenylated molybdopterin => Molybdoenzyme molybdenum cofactor. Adenylated molybdopterin + Molybdate <=> Molybdoenzyme molybdenum cofactor + AMP + H2O (R09735, EC 2.10.1.1). Catalysed by molybdopterin molybdotransferase: E3D00_07010.

Further reactions:
  7,8-Dihydroneopterin => 6-(Hydroxymethyl)-7,8-dihydropterin. 7,8-Dihydroneopterin <=> Glycolaldehyde + 6-(Hydroxymethyl)-7,8-dihydropterin (R03504, EC 4.1.2.25). Catalysed by dihydroneopterin aldolase / 2-amino-4-hydroxy-6-hydroxymethyldihydropteridine diphosphokinase: folK (E3D00_02490).
  6-(Hydroxymethyl)-7,8-dihydropterin => 6-Hydroxymethyl-7,8-dihydropterin diphosphate. ATP + 6-(Hydroxymethyl)-7,8-dihydropterin <=> AMP + 6-Hydroxymethyl-7,8-dihydropterin diphosphate (R03503, EC 2.7.6.3). Catalysed by dihydroneopterin aldolase / 2-amino-4-hydroxy-6-hydroxymethyldihydropteridine diphosphokinase: folK.
  6-(Hydroxymethyl)-7,8-dihydropterin => Dihydropteroate. 6-(Hydroxymethyl)-7,8-dihydropterin + 4-Aminobenzoate <=> Dihydropteroate + H2O (R03066, EC 2.5.1.15). Catalysed by dihydropteroate synthase: folP (E3D00_02495).
  6-Hydroxymethyl-7,8-dihydropterin diphosphate => Dihydropteroate. 6-Hydroxymethyl-7,8-dihydropterin diphosphate + 4-Aminobenzoate <=> Diphosphate + Dihydropteroate (R03067, EC 2.5.1.15). Catalysed by dihydropteroate synthase: folP.
  Dihydropteroate => Dihydrofolate. ATP + Dihydropteroate + L-Glutamate <=> ADP + Orthophosphate + Dihydrofolate (R02237, EC 6.3.2.12, 6.3.2.17). Catalysed by dihydrofolate synthase / folylpolyglutamate synthase: E3D00_03855.
  GTP => 2,5-Diamino-6-(5-phospho-D-ribosylamino)pyrimidin-4(3H)-one. GTP + 4 H2O <=> Formate + 2,5-Diamino-6-(5-phospho-D-ribosylamino)pyrimidin-4(3H)-one + 2 Orthophosphate (R00425, EC 3.5.4.25). Catalysed by 3,4-dihydroxy 2-butanone 4-phosphate synthase / GTP cyclohydrolase II: ribB (E3D00_04240).
  7,8-Dihydroneopterin 3'-triphosphate => 6-Pyruvoyltetrahydropterin. 7,8-Dihydroneopterin 3'-triphosphate <=> 6-Pyruvoyltetrahydropterin + Triphosphate (R04286, EC 4.2.3.12). Catalysed by 6-pyruvoyltetrahydropterin/6-carboxytetrahydropterin synthase: E3D00_02465.
  Tetrahydrofolate <=> THF-L-glutamate. ATP + Tetrahydrofolate + L-Glutamate <=> ADP + Orthophosphate + THF-L-glutamate (R00942, EC 6.3.2.17). Catalysed by dihydrofolate synthase / folylpolyglutamate synthase: E3D00_03855.
  Molybdoenzyme molybdenum cofactor => Guanylyl molybdenum cofactor. Molybdoenzyme molybdenum cofactor + GTP <=> Guanylyl molybdenum cofactor + Diphosphate (R11581, EC 2.7.7.77). Catalysed by molybdenum cofactor guanylyltransferase: E3D00_07025.
  Molybdoenzyme molybdenum cofactor => Cytidylyl molybdenum cofactor. Molybdoenzyme molybdenum cofactor + CTP <=> Cytidylyl molybdenum cofactor + Diphosphate (R11582, EC 2.7.7.76). Catalysed by molybdenum cofactor cytidylyltransferase: E3D00_07000.
  Chorismate => 4-Amino-4-deoxychorismate. Chorismate + L-Glutamine <=> 4-Amino-4-deoxychorismate + L-Glutamate (R01716, EC 2.6.1.85). Catalysed by para-aminobenzoate synthetase component I: E3D00_05065.
  THF-polyglutamate <=> THF-polyglutamate. ATP + THF-polyglutamate(n) + L-Glutamate <=> ADP + Orthophosphate + THF-polyglutamate(n+1) (R04241, EC 6.3.2.17). Catalysed by dihydrofolate synthase / folylpolyglutamate synthase: E3D00_03855.

Modules complete in this genome:
  PreQ1 biosynthesis, GTP => 7-Aminomethyl-7-deazaguanine (M00988)
